Ubiquinone and other terpenoid-quinone biosynthesis - Dyadobacter sandarakinus
KEGG pathway dsn00130
Organism: Dyadobacter sandarakinus (Prokaryotes > Bacteria > Bacteroidota > Dyadobacter)
The steps and any description are KEGG's general ones. This genome's genes are matched to them by orthology.
Only part of this genome's gene assignments is listed here.
Class: Metabolism > Metabolism of cofactors and vitamins

Ubiquinone (UQ), also called coenzyme Q, and plastoquinone (PQ) are electron carriers in oxidative phosphorylation and photosynthesis, respectively. The quinoid nucleus of ubiquinone is derived from the shikimate pathway; 4-hydroxybenzoate is directly formed from chorismate in bacteria, while it can be formed from either chorismate or tyrosine in yeast. The following biosynthesis of terpenoid moiety involves reactions of prenylation, decarboxylation, and three hydroxylations alternating with three methylations. The order of these reactions are somewhat different between bacteria and yeast. Phylloquinone (vitamin K1), menaquinone (vitamin K2), and tocopherol (vitamin E) are fat-soluble vitamins. Phylloquinone is a compound present in all photosynthetic plants serving as a cofactor for photosystem I-mediated electron transport. Menaquinone is an obligatory component of the electron-transfer pathway in bacteria.

## Menaquinone biosynthesis, chorismate (+ polyprenyl-PP) => menaquinol (module M00116, partly present)
1) Chorismate <=> Isochorismate (R01717, EC 5.4.4.2). Catalysed by isochorismate synthase: HWI92_12360.
2) Isochorismate => 2-Succinyl-5-enolpyruvyl-6-hydroxy-3-cyclohexene-1-carboxylate. Isochorismate + 2-Oxoglutarate <=> 2-Succinyl-5-enolpyruvyl-6-hydroxy-3-cyclohexene-1-carboxylate + CO2 (R08165, EC 2.2.1.9). Catalysed by 2-succinyl-5-enolpyruvyl-6-hydroxy-3-cyclohexene-1-carboxylate synthase: menD (HWI92_05730).
3) 2-Succinyl-5-enolpyruvyl-6-hydroxy-3-cyclohexene-1-carboxylate => (1R,6R)-6-Hydroxy-2-succinylcyclohexa-2,4-diene-1-carboxylate. Reaction R08166.
4) (1R,6R)-6-Hydroxy-2-succinylcyclohexa-2,4-diene-1-carboxylate => 2-Succinylbenzoate. 2-Succinylbenzoate + H2O <=> (1R,6R)-6-Hydroxy-2-succinylcyclohexa-2,4-diene-1-carboxylate (R04031, EC 4.2.1.113). Catalysed by o-succinylbenzoate synthase: HWI92_01540.
5) 2-Succinylbenzoate => 2-Succinylbenzoyl-CoA. ATP + 2-Succinylbenzoate + CoA <=> AMP + Diphosphate + 2-Succinylbenzoyl-CoA (R04030, EC 6.2.1.26). Catalysed by o-succinylbenzoate---CoA ligase: HWI92_02815.
6) 2-Succinylbenzoyl-CoA <=> 1,4-Dihydroxy-2-naphthoyl-CoA. 2-Succinylbenzoyl-CoA <=> 1,4-Dihydroxy-2-naphthoyl-CoA + H2O (R07263, EC 4.1.3.36). Catalysed by naphthoate synthase: menB (HWI92_02810).
7) 1,4-Dihydroxy-2-naphthoyl-CoA => 1,4-Dihydroxy-2-naphthoate. 1,4-Dihydroxy-2-naphthoyl-CoA + H2O <=> 1,4-Dihydroxy-2-naphthoate + CoA (R07262, EC 3.1.2.28). Catalysed by 1,4-dihydroxy-2-naphthoyl-CoA hydrolase: HWI92_12355.
8) 1,4-Dihydroxy-2-naphthoate + all-trans-Polyprenyl diphosphate => Demethylmenaquinol. all-trans-Polyprenyl diphosphate + 1,4-Dihydroxy-2-naphthoate <=> Demethylmenaquinol + Diphosphate + CO2 (R10757, EC 2.5.1.74). Catalysed by 1,4-dihydroxy-2-naphthoate polyprenyltransferase: HWI92_24210.
9) Demethylmenaquinol => Menaquinol. Demethylmenaquinol + S-Adenosyl-L-methionine <=> Menaquinol + S-Adenosyl-L-homocysteine (R09736, EC 2.1.1.163). Catalysed by demethylmenaquinone methyltransferase / 2-methoxy-6-polyprenyl-1,4-benzoquinol methylase: ubiE (HWI92_18500).

## Further reactions
* 2-Methoxy-6-all-trans-polyprenyl-1,4-benzoquinol => 5-Methoxy-2-methyl-3-(all-trans-polyprenyl)benzene-1,4-diol. S-Adenosyl-L-methionine + 2-Methoxy-6-all-trans-polyprenyl-1,4-benzoquinol <=> S-Adenosyl-L-homocysteine + 5-Methoxy-2-methyl-3-(all-trans-polyprenyl)benzene-1,4-diol (R09737, EC 2.1.1.201). Catalysed by demethylmenaquinone methyltransferase / 2-methoxy-6-polyprenyl-1,4-benzoquinol methylase: ubiE.
* Phylloquinone => Phylloquinol. Phylloquinone + NADH + H+ <=> Phylloquinol + NAD+ (R03816, EC 1.6.5.2). Catalysed by NAD(P)H dehydrogenase (quinone): HWI92_03400, HWI92_07475.
* Menaquinone => Menaquinol. Menaquinone + H+ + NADH <=> Menaquinol + NAD+ (R02964, EC 1.6.5.2). Catalysed by NAD(P)H dehydrogenase (quinone): HWI92_03400, HWI92_07475.
* 2-Polyprenyl-6-methoxy-1,4-benzoquinone + S-Adenosyl-L-methionine <=> 2-Polyprenyl-3-methyl-6-methoxy-1,4-benzoquinone + S-Adenosyl-L-homocysteine (R08774). Catalysed by demethylmenaquinone methyltransferase / 2-methoxy-6-polyprenyl-1,4-benzoquinol methylase: ubiE.
